(S)-reticuline biosynthesis I in Cladosiphon okamuranus
Subsystem of cokagem C.okamuranus carotenoid curated, a genome-scale metabolic model of Cladosiphon okamuranus. It holds 5 reactions and 15 genes.

1. S-adenosyl-L-methionine: coclaurine N-methyltransferase (2.1.1.140-RXN)
   S-adenosyl-L-methionine + (S)-coclaurine => H+ + (S)-N-methylcoclaurine + S-adenosyl-L-homocysteine  (cytosol)
   Genes: g4768.t1

2. L-tyrosinase monooxygenase (membrane-bound) (RXN-5861)
   2 L-tyrosine + oxygen => 2 L-dopa  (cytosol)
   Genes: (g15137.t1) or (g4988.t1) or (g11098.t1) or (g16189.t1) or (g11097.t1)

3. aromatic-L-amino-acid decarboxylase (RXN66-221)
   L-dopa + H+ => dopamine + CO2  (cytosol)
   Genes: (g3391.t1) or (g8179.t1)

4. L-tyrosine:2-oxoglutarate aminotransferase (TYROSINE-AMINOTRANSFERASE-RXN)
   L-tyrosine + 2-oxoglutarate <=> L-glutamate + 4-hydroxyphenylpyruvate  (cytosol)
   Genes: (g5380.t1) or (g14115.t1) or (g14629.t1) or (g3747.t1) or (g11537.t1) or (g11407.t2) or (g11407.t1)

5. tyrosine decarboxylase (TYROSINE-DECARBOXYLASE-RXN)
   H+ + L-tyrosine => CO2 + tyramine  (cytosol)
   Genes: g3391.t1